Pathway: ABC transporters - Streptomyces graminofaciens
KEGG pathway sgrf02010
Organism: Streptomyces graminofaciens (Prokaryotes > Bacteria > Actinomycetota > Streptomyces)
The steps and any description are KEGG's general ones. This genome's genes are matched to them by orthology.
Class: Environmental Information Processing > Membrane transport

[Interactions and regulation (reference wiring, genes placed by orthology)]
Orthophosphate is linked to the complex of SGFS_057110 [pstB] + SGFS_057120 [pstA] + SGFS_057130 [pstC] + SGFS_057140 [pstS] (relation type not given).
Teichoic acid is linked to the complex of SGFS_026710 [tagH]/SGFS_049440 [tagH] + SGFS_026720 [tagG]/SGFS_049430 [tagG] (relation type not given).
Alkanesulfonate is linked to the complex of SGFS_019740 [ssuB] group (SGFS_019740 [ssuB], SGFS_033430 [ssuB], SGFS_070860 [ssuB], SGFS_076420 [ssuB], SGFS_081990 [ssuB]) + SGFS_033440 [ssuC] group (SGFS_033440 [ssuC], SGFS_070870 [ssuC], SGFS_076430 [ssuC], SGFS_081980 [ssuC]) + SGFS_033420 [ssuA] group (SGFS_033420 [ssuA], SGFS_070880 [ssuA], SGFS_076440 [ssuA], SGFS_081970 [ssuA]) (relation type not given).
Oleandomycin is linked to the complex of SGFS_083100 [oleC4] + SGFS_083090 [oleC5] (relation type not given).
Spermidine/Putrescine is linked to the complex of SGFS_038950 [potA] + SGFS_038940 [potB] + SGFS_038930 [potC] + SGFS_038960 [potD]/SGFS_039070 [potD] (relation type not given).
Thiamine is linked to the complex of SGFS_039160 [thiQ] + SGFS_039170 [thiP] + SGFS_039180 [thiB] (relation type not given).
Fe3+ is linked to the complex of SGFS_074750 [afuC] + SGFS_025270 [afuB]/SGFS_074760 [afuB] + SGFS_025260 [afuA]/SGFS_074770 [afuA] (relation type not given).
Molybdate is linked to the complex of SGFS_069720 [modC] + SGFS_069730 [modB] + SGFS_069740 [modA] (relation type not given).
L-Glutamate is linked to the complex of SGFS_030680 [gluA]/SGFS_037680 [gluA] + SGFS_037710 [gluD] + SGFS_037700 [gluC] + SGFS_037690 [gluB]/SGFS_055420 [gluB] (relation type not given).
Lipoprotein is linked to SGFS_057570 [lolD] (relation type not given).
Mannopine is linked to SGFS_098890 [attA1] (relation type not given).
Maltose/Maltodextrin is linked to SGFS_025290 [msmX]/SGFS_056180 [msmX] (relation type not given).
Betaine/Choline/L-Proline is linked to the complex of SGFS_011400 [proV]/SGFS_097540 [proV] + SGFS_011390 [proW]/SGFS_097550 [proW] + SGFS_011380 [proX]/SGFS_097560 [proX] (relation type not given).
Betaine/Choline/L-Proline is linked to the complex of SGFS_015870 [opuA]/SGFS_048510 [opuA]/SGFS_078660 [opuA] + SGFS_015850 [opuBD] group (SGFS_015850 [opuBD], SGFS_015860 [opuBD], SGFS_048500 [opuBD], SGFS_048520 [opuBD], SGFS_078640 [opuBD], SGFS_078650 [opuBD]) + SGFS_015840 [opuC] group (SGFS_015840 [opuC], SGFS_048530 [opuC], SGFS_078630 [opuC], SGFS_081100 [opuC]) (relation type not given).
Galactose oligosaccharide/Cyclomaltodextrin/Maltodextrin is linked to the complex of SGFS_025290 [msmX]/SGFS_056180 [msmX] + SGFS_083500 [ganQ] + SGFS_083490 [ganP] + SGFS_083480 [cycB] (relation type not given).
L-Valine/L-Leucine/L-Isoleucine is linked to the complex of SGFS_089500 [livF]/SGFS_086070 [livF] + SGFS_029400 [livG]/SGFS_086080 [livG] + SGFS_086090 [livM] + SGFS_086100 [livH] + SGFS_029380 [livK]/SGFS_054660 [livK]/SGFS_086110 [livK] (relation type not given).
Melibiose/Raffinose/Isomaltotriose is linked to the complex of SGFS_025290 [msmX]/SGFS_056180 [msmX] + SGFS_098190 [msmG] group (SGFS_098190 [msmG], SGFS_021730 [msmG], SGFS_024120 [msmG], SGFS_034420 [msmG], SGFS_038720 [msmG]) + SGFS_098200 [msmF] group (SGFS_098200 [msmF], SGFS_021740 [msmF], SGFS_024130 [msmF], SGFS_034430 [msmF], SGFS_038730 [msmF]) + SGFS_098180 [msmE] group (SGFS_098180 [msmE], SGFS_021750 [msmE], SGFS_024140 [msmE], SGFS_024440 [msmE], SGFS_034440 [msmE], SGFS_038740 [msmE]) (relation type not given).
Mannitol/D-Sorbitol is linked to the complex of SGFS_025290 [msmX]/SGFS_056180 [msmX] + SGFS_011730 [smoG] + SGFS_011720 [smoF] + SGFS_011710 [smoE] (relation type not given).
D-Methionine is linked to the complex of SGFS_092330 [metN] + SGFS_092340 [metI] + SGFS_092350 [metQ] (relation type not given).
Urea is linked to the complex of SGFS_007900 [urtE]/SGFS_075540 [urtE] + SGFS_007910 [urtD]/SGFS_075530 [urtD] + SGFS_007920 [urtC]/SGFS_075520 [urtC] + SGFS_007930 [urtB]/SGFS_075510 [urtB] + SGFS_007940 [urtA] group (SGFS_007940 [urtA], SGFS_007970 [urtA], SGFS_075470 [urtA], SGFS_075500 [urtA]) (relation type not given).
Sucrose/Maltose/alpha,alpha-Trehalose is linked to the complex of SGFS_026390 [aglE]/SGFS_049220 [aglE] + SGFS_025290 [msmX]/SGFS_056180 [msmX] (relation type not given).
Digalacturonate is linked to the complex of SGFS_102430 [aguG] + SGFS_102420 [aguF] + SGFS_102410 [aguE] (relation type not given).
Aldotetraouronic acid is linked to the complex of SGFS_038810 [lplC]/SGFS_088210 [lplC] + SGFS_038820 [lplB]/SGFS_088200 [lplB] + SGFS_038830 [lplA]/SGFS_088220 [lplA] (relation type not given).
Oligopeptide is linked to the complex of SGFS_044940 [oppF]/SGFS_045020 [oppF] + SGFS_044950 [oppD]/SGFS_045030 [oppD] + SGFS_044960 [oppC]/SGFS_045040 [oppC] + SGFS_044970 [oppB]/SGFS_045050 [oppB] + SGFS_044980 [oppA]/SGFS_045060 [oppA] (relation type not given).
alpha,alpha-Trehalose/Maltose is linked to the complex of SGFS_025300 [thuG] + SGFS_025310 [thuF] + SGFS_025320 [thuE] (relation type not given).
N-Acetyl-D-glucosamine is linked to the complex of SGFS_034590 [ngcG] + SGFS_034600 [ngcF] + SGFS_034610 [ngcE] (relation type not given).
Cellobiose is linked to the complex of SGFS_025290 [msmX]/SGFS_056180 [msmX] + SGFS_028380 [cebG]/SGFS_047350 [cebG] + SGFS_028370 [cebF]/SGFS_047340 [cebF] + SGFS_028360 [cebE]/SGFS_047330 [cebE] (relation type not given).
Chitobiose is linked to the complex of SGFS_103060 [chiG] + SGFS_103070 [chiF] + SGFS_103080 [chiE] (relation type not given).
alpha-1,5-L-Arabinobiose/alpha-1,5-L-Arabinotriose/alpha-1,5-L-Arabinotetraose is linked to SGFS_025290 [msmX]/SGFS_056180 [msmX] (relation type not given).
Chitobiose is linked to the complex of SGFS_043710 [dasC]/SGFS_048820 [dasC] + SGFS_043720 [dasB]/SGFS_048830 [dasB] + SGFS_043730 [dasA]/SGFS_048840 [dasA] + SGFS_025290 [msmX]/SGFS_056180 [msmX] (relation type not given).
Xylobiose is linked to the complex of SGFS_072630 [bxlG] + SGFS_072640 [bxlF] + SGFS_072650 [bxlE] (relation type not given).
Coelichelin/Fe-enterobactin is linked to the complex of SGFS_073960 [desE]/SGFS_005960 [fagD] + SGFS_005930 [fepD]/SGFS_089140 [fepD] + SGFS_005910 [fepC]/SGFS_089160 [fepC] + SGFS_005920 [fepG]/SGFS_089150 [fepG] (relation type not given).
D-Glucose/D-Mannose is linked to SGFS_025290 [msmX]/SGFS_056180 [msmX] (relation type not given).
Adenosine/Inosine/Uridine is linked to the complex of SGFS_090990 [bmpA] group (SGFS_090990 [bmpA], SGFS_102710 [bmpA], SGFS_047100 [bmpA], SGFS_047110 [bmpA]) + SGFS_090960 [nupC]/SGFS_102740 [nupC]/SGFS_047070 [nupC] + SGFS_090980 [nupA]/SGFS_102720 [nupA]/SGFS_047090 [nupA] + SGFS_090970 [nupB]/SGFS_102730 [nupB]/SGFS_047080 [nupB] (relation type not given).
Zinc cation is linked to the complex of SGFS_077870 [znuC] + SGFS_077860 [znuB] + SGFS_077880 [znuA] (relation type not given).
D-Xylose is linked to the complex of SGFS_034550 [xylG]/SGFS_062810 [xylG] + SGFS_034540 [xylH]/SGFS_062800 [xylH] + SGFS_034570 [xylF]/SGFS_062820 [xylF]/SGFS_064950 [xylF] (relation type not given).
AI-2/D-Ribose/D-Xylose is linked to the complex of SGFS_016060 [rbsA] group (SGFS_016060 [rbsA], SGFS_001120 [rbsA], SGFS_016800 [rbsA], SGFS_101590 [rbsA], SGFS_029230 [rbsA], SGFS_074880 [rbsA]) + SGFS_016050 [rbsC] group (SGFS_016050 [rbsC], SGFS_001130 [rbsC], SGFS_016810 [rbsC], SGFS_101580 [rbsC], SGFS_029220 [rbsC]) + SGFS_009630 [rbsB] group (SGFS_009630 [rbsB], SGFS_016040 [rbsB], SGFS_100380 [rbsB], SGFS_001110 [rbsB], SGFS_016790 [rbsB], SGFS_101600 [rbsB], SGFS_029210 [rbsB], SGFS_031860 [rbsB], SGFS_067900 [rbsB], SGFS_074870 [rbsB]) (relation type not given).
D-Galactofuranose is linked to the complex of SGFS_080280 [ytfQ] + SGFS_080290 [ytfR] + SGFS_080300 [ytfT]/SGFS_080310 [ytfT] (relation type not given).
Cobalt ion is linked to the complex of SGFS_096330 [cbiQ]/SGFS_051540 [cbiQ] + SGFS_096350 [cbiM]/SGFS_051550 [cbiM] + SGFS_096320 [cbiO]/SGFS_051530 [cbiO] + SGFS_096340 [cbiN] (relation type not given).
Nickel is linked to the complex of SGFS_096330 [cbiQ]/SGFS_051540 [cbiQ] + SGFS_096350 [cbiM]/SGFS_051550 [cbiM] + SGFS_096320 [cbiO]/SGFS_051530 [cbiO] (relation type not given).
Biotin is linked to SGFS_076480 [bioY] (relation type not given).
D-Fructose is linked to the complex of SGFS_027650 [frcA] + SGFS_027640 [frcC] + SGFS_027630 [frcB] (relation type not given).
D-Rhamnose is linked to the complex of SGFS_101030 [rhaT] + SGFS_101050 [rhaQ] + SGFS_101040 [rhaP] + SGFS_101060 [rhaS] (relation type not given).
Biotin is linked to SGFS_076480 [bioY] (relation type not given).

[Genes]
SGFS_033420: ABC transporter, substrate-binding protein, aliphatic sulfonates family protein [K15553]
SGFS_070880: NMT1/THI5-like protein [K15553]
SGFS_076440: ABC transporter substrate-binding protein [K15553]
SGFS_081970: ABC transporter substrate-binding protein [K15553]
SGFS_033440: Sulfate ABC transporter permease [K15554]
SGFS_070870: ABC transporter permease [K15554]
SGFS_076430: ABC transporter permease [K15554]
SGFS_081980: ABC transporter permease [K15554]
SGFS_019740: hypothetical protein [K15555; EC 7.6.2.14]
SGFS_033430: Sulfate ABC transporter ATP-binding protein [K15555; EC 7.6.2.14]
SGFS_070860: ABC transporter, ATP-binding protein [K15555; EC 7.6.2.14]
SGFS_076420: Aliphatic sulfonates import ATP-binding protein SsuB [K15555; EC 7.6.2.14]
SGFS_081990: Mannosyltransferase [K15555; EC 7.6.2.14]
SGFS_069740: Molybdate-binding protein [K02020]
SGFS_069730: Molybdenum ABC transporter permease [K02018]
SGFS_069720: Molybdate transport system ATP-binding protein [K02017; EC 7.3.2.5]
SGFS_025260: Iron ABC transporter substrate-binding protein [K02012]
SGFS_074770: ABC transporter substrate-binding protein [K02012]
SGFS_025270: Iron transporter permease [K02011]
SGFS_074760: Membrane protein [K02011]
SGFS_074750: ABC transporter, ATP-binding protein [K02010; EC 7.2.2.7]
SGFS_039180: ABC transporter substrate-binding protein [K02064]
SGFS_039170: putative binding-protein-dependent transport system protein [K02063]
SGFS_039160: Fe(3+) ions import ATP-binding protein FbpC [K02062; EC 7.6.2.15]
SGFS_038960: ABC transporter, substrate-binding protein [K11069]
SGFS_039070: Polyamine ABC transporter substrate-binding protein [K11069]
SGFS_038930: ABC transporter, permease protein [K11070]
SGFS_038940: ABC transporter, permease protein [K11071]
SGFS_038950: Polyamine-transporting ATPase [K11072; EC 7.6.2.11]
SGFS_098890: ABC transporter ATP-binding protein [K11080]
SGFS_011380: Glycine/betaine ABC transporter substrate-binding protein [K02002]
SGFS_097560: hypothetical protein [K02002]
SGFS_011390: ABC transporter permease [K02001]
SGFS_097550: hypothetical protein [K02001]
SGFS_011400: Glycine betaine/L-proline ABC transporter, ATPase subunit [K02000; EC 7.6.2.9]
SGFS_097540: hypothetical protein [K02000; EC 7.6.2.9]
SGFS_015840: ABC transporter, substrate-binding protein, QAT family [K05845]
SGFS_048530: Glycine/betaine ABC transporter substrate-binding protein [K05845]
SGFS_078630: Glycine/betaine ABC transporter substrate-binding protein [K05845]
SGFS_081100: hypothetical protein [K05845]
SGFS_015850: ABC transporter permease [K05846]
SGFS_015860: ABC transporter, permease protein [K05846]
SGFS_048500: ABC transporter permease [K05846]
SGFS_048520: hypothetical protein [K05846]
SGFS_078640: ABC transporter permease [K05846]
SGFS_078650: ABC transporter permease [K05846]
SGFS_015870: Glycine betaine/L-proline transport ATP binding subunit [K05847; EC 7.6.2.9]
SGFS_048510: Polyamine ABC transporter ATP-binding protein [K05847; EC 7.6.2.9]
SGFS_078660: hypothetical protein [K05847; EC 7.6.2.9]
SGFS_025290: Trehalose import ATP-binding protein SugC [K10112; EC 7.5.2.-]
SGFS_056180: ABC transporter, ATP-binding protein [K10112; EC 7.5.2.-]
SGFS_083480: Sugar ABC transporter substrate-binding protein [K15770]
SGFS_083490: ABC transporter permease [K15771]
SGFS_083500: ABC transporter permease [K15772]
SGFS_098180: hypothetical protein [K10117]
SGFS_021750: hypothetical protein [K10117]
SGFS_024140: ABC transporter, substrate-binding protein [K10117]
SGFS_024440: hypothetical protein [K10117]
SGFS_034440: ABC transporter, substrate-binding protein [K10117]
SGFS_038740: ABC transporter, substrate-binding protein [K10117]
SGFS_098200: Sugar ABC transporter permease [K10118]
SGFS_021740: hypothetical protein [K10118]
SGFS_024130: ABC transporter [K10118]
SGFS_034430: Inner membrane ABC transporter permease protein [K10118]
SGFS_038730: Binding-protein-dependent transport system innermembrane protein [K10118]
SGFS_098190: putative binding-protein-dependent transport protein [K10119]
SGFS_021730: hypothetical protein [K10119]
SGFS_024120: ABC transporter [K10119]
SGFS_034420: ABC transporter, permease protein [K10119]
SGFS_038720: Sugar ABC transporter permease [K10119]
SGFS_011710: Sugar ABC transporter substrate-binding protein [K10227]
SGFS_011720: Sugar ABC transporter permease [K10228]
SGFS_011730: ABC-type transporter, integral membrane subunit [K10229]
SGFS_026390: hypothetical protein [K10232]
SGFS_049220: Multiple sugar-binding protein [K10232]
SGFS_102410: ABC transporter [K17241]
SGFS_102420: Sugar ABC transporter permease [K17242]
SGFS_102430: Sugar ABC transporter permease [K17243]
SGFS_038830: uncharacterized protein [K17318]
SGFS_088220: Sugar ABC transporter substrate-binding protein [K17318]
SGFS_038820: ABC transporter permease [K17319]
SGFS_088200: Sugar ABC transporter ATPase [K17319]
SGFS_038810: ABC transporter, permease protein [K17320]
SGFS_088210: ABC transporter permease [K17320]
SGFS_025320: Trehalose transport system permease protein [K10236]
SGFS_025310: ABC transporter permease [K10237]
SGFS_025300: Binding-protein-dependent transport systems inner membrane component [K10238]
SGFS_034610: Sugar ABC transporter substrate-binding protein [K10200]
SGFS_034600: ABC-type sugar transport system, permease component [K10201]
SGFS_034590: Sugar ABC transporter permease [K10202]
SGFS_028360: ABC transporter substrate-binding protein [K10240]
SGFS_047330: ABC transporter, substrate-binding protein [K10240]
SGFS_028370: Sugar ABC transporter permease [K10241]
SGFS_047340: ABC transporter, permease protein [K10241]
SGFS_028380: Sugar ABC transporter permease [K10242]
SGFS_047350: ABC transporter, permease protein [K10242]
SGFS_043730: Extracellular sugar-binding protein [K17329]
SGFS_048840: ABC transporter, substrate-binding protein [K17329]
SGFS_043720: Sugar ABC transporter permease [K17330]
SGFS_048830: Sugar transporter [K17330]
SGFS_043710: ABC transporter, permease protein [K17331]
SGFS_048820: putative ABC transporter permease protein y4oR [K17331]
SGFS_103080: Sugar ABC transporter [K17244]
SGFS_103070: ABC transporter permease [K17245]
SGFS_103060: ABC transporter permease [K17246]
SGFS_072650: ABC transporter, substrate-binding protein [K17326]
SGFS_072640: L-arabinose transport system permease protein AraP [K17327]
SGFS_072630: putative binding-protein-dependent transporter [K17328]
SGFS_062040: Periplasmic binding protein domain containing protein [K10546]
SGFS_080220: Sugar ABC transporter substrate-binding protein [K10546]
SGFS_080200: Sugar ABC transporter permease [K10547]
SGFS_080210: ABC transporter ATP-binding protein [K10548; EC 7.5.2.-]
SGFS_090990: Basic membrane lipoprotein [K07335]
SGFS_102710: ABC transporter substrate-binding protein [K07335]
SGFS_047100: Basic membrane protein [K07335]
SGFS_047110: Basic membrane protein [K07335]
SGFS_090970: ABC transporter permease [K23535]
SGFS_102730: L-arabinose transporter permease protein [K23535]
SGFS_047080: Sugar ABC transporter permease [K23535]
SGFS_090960: putative simple sugar ABC transporter permease protein [K23536]
SGFS_102740: ABC transporter permease [K23536]
SGFS_047070: ABC transporter permease [K23536]
SGFS_090980: ABC transporter, ATP-binding protein [K23537]
SGFS_102720: Ribose import ATP-binding protein RbsA [K23537]
SGFS_047090: Heme ABC transporter ATP-binding protein [K23537]
SGFS_009630: uncharacterized protein [K10439]
SGFS_016040: putative uncharacterized protein [K10439]
SGFS_100380: ABC transporter substrate-binding protein [K10439]
SGFS_001110: hypothetical protein [K10439]
SGFS_016790: uncharacterized protein [K10439]
SGFS_101600: Carbohydrate-binding protein [K10439]
SGFS_029210: Periplasmic binding protein and sugar binding domain of the LacI family protein [K10439]
SGFS_031860: putative ABC transporter, secreted binding protein [K10439]
SGFS_067900: ABC transporter substrate-binding protein [K10439]
SGFS_074870: Ribose ABC transporter, permease [K10439]
SGFS_016050: ABC transporter permease [K10440]
SGFS_001130: hypothetical protein [K10440]
SGFS_016810: uncharacterized protein [K10440]
SGFS_101580: ABC transporter permease [K10440]
SGFS_029220: Amino acid or sugar ABC transporter, permease protein [K10440]
SGFS_016060: Sugar ABC transporter ATPase [K10441; EC 7.5.2.7]
SGFS_001120: hypothetical protein [K10441; EC 7.5.2.7]
SGFS_016800: uncharacterized protein [K10441; EC 7.5.2.7]
SGFS_101590: ABC transporter ATP-binding protein [K10441; EC 7.5.2.7]
SGFS_029230: Sugar ABC transporter ATPase [K10441; EC 7.5.2.7]
SGFS_074880: Ribose import ATP-binding protein RbsA [K10441; EC 7.5.2.7]
SGFS_074850: D-ribose pyranase [K06726; EC 5.4.99.62]
SGFS_080280: putative secreted solute-binding protein [K23508]
SGFS_080300: Sugar ABC transporter permease [K23509]
SGFS_080310: ABC transporter permease [K23509]
SGFS_080290: ABC transporter, ATP-binding protein [K10820; EC 7.5.2.9]
SGFS_034570: ABC transporter substrate-binding protein [K10543]
SGFS_062820: putative secreted protein [K10543]
SGFS_064950: hypothetical protein [K10543]
SGFS_034540: Amino acid or sugar ABC transporter, permease protein [K10544]
SGFS_062800: ABC transporter permease [K10544]
SGFS_034550: Monosaccharide-transporting ATPase [K10545; EC 7.5.2.10]
SGFS_062810: Sugar ABC transporter ATP-binding protein [K10545; EC 7.5.2.10]
SGFS_027630: D-ribose-binding periplasmic protein [K10552]
SGFS_027640: ABC transporter permease [K10553]
SGFS_027650: Monosaccharide-transporting ATPase [K10554]
SGFS_101060: Sugar ABC transporter substrate-binding protein [K10559]
SGFS_101040: ATPase [K10560]
SGFS_101050: Amino acid or sugar ABC transporter, permease protein [K10561]
SGFS_101030: Ribose import ATP-binding protein RbsA [K10562; EC 7.5.2.-]
SGFS_057140: Phosphate-binding protein PstS [K02040]
SGFS_057130: Phosphate transport system permease protein [K02037]
SGFS_057120: Phosphate transport system permease protein PstA [K02038]
SGFS_057110: Phosphate import ATP-binding protein PstB [K02036; EC 7.3.2.1]
SGFS_037690: GluB protein [K10005]
SGFS_055420: hypothetical protein [K10005]
SGFS_037700: Glutamate transport system permease protein gluC [K10006]
SGFS_037710: hypothetical protein [K10007]
SGFS_030680: Glutamate ABC transporter ATP-binding protein [K10008; EC 7.4.2.1]
SGFS_037680: ABC transporter, ATP-binding protein [K10008; EC 7.4.2.1]
SGFS_029380: uncharacterized protein [K01999]
SGFS_054660: hypothetical protein [K01999]
SGFS_086110: Branched-chain amino acid ABC transporter substrate-binding protein [K01999]
SGFS_086100: ABC transporter permease [K01997]
SGFS_086090: Branched-chain amino acid ABC transporter permease [K01998]
SGFS_029400: hypothetical protein [K01995]
SGFS_086080: ABC transporter ATP-binding protein [K01995]
SGFS_089500: ABC transporter [K01996]
SGFS_086070: ABC transporter ATP-binding protein [K01996]
SGFS_092350: Lipoprotein [K02073]
SGFS_092340: ABC transporter permease [K02072]
SGFS_092330: Methionine import ATP-binding protein MetN [K02071]
SGFS_007940: Urea ABC transporter, urea binding protein [K11959]
SGFS_007970: Regulatory protein [K11959]
SGFS_075470: uncharacterized protein [K11959]
SGFS_075500: ABC transporter substrate-binding protein [K11959]
SGFS_007930: Urea ABC transporter permease subunit UrtB [K11960]
SGFS_075510: Urea ABC transporter permease subunit UrtB [K11960]
SGFS_007920: Urea ABC transporter permease subunit UrtC [K11961]
SGFS_075520: Urea ABC transporter permease subunit UrtC [K11961]
SGFS_007910: Urea ABC transporter ATP-binding protein UrtD [K11962]
SGFS_075530: Urea ABC transporter ATP-binding protein UrtD [K11962]
SGFS_007900: Urea ABC transporter ATP-binding subunit UrtE [K11963]
SGFS_075540: Urea ABC transporter ATP-binding subunit UrtE [K11963]
SGFS_044980: Peptide ABC transporter substrate-binding protein [K15580]
SGFS_045060: hypothetical protein [K15580]
SGFS_044970: ABC transporter permease [K15581]
SGFS_045050: hypothetical protein [K15581]
SGFS_044960: Peptide ABC transporter permease [K15582]
SGFS_045040: hypothetical protein [K15582]
SGFS_044950: putative oligopeptide ABC transporter [K15583]
SGFS_045030: Methionine ABC transporter ATP-binding protein [K15583]
SGFS_044940: Peptide ABC transporter [K10823]
SGFS_045020: Peptide ABC transporter ATPase [K10823]
SGFS_073960: ABC transporter substrate-binding protein [K25287]
SGFS_005960: ABC transporter, substrate-binding protein [K25286]
SGFS_005930: putative siderophore transport system integral membrane component, FecCD family [K23186]
SGFS_089140: Ferric enterobactin transport system permease protein FepD [K23186]
SGFS_005920: putative ferrichrome transport system permease protein FhuG [K23187]
SGFS_089150: putative iron-siderophore uptake system transmembrane component [K23187]
SGFS_005910: Siderophore ABC transporter ATP-binding protein [K23188; EC 7.2.2.17, 7.2.2.-]
SGFS_089160: Iron-siderophore uptake system ATP-binding protein [K23188; EC 7.2.2.17, 7.2.2.-]
SGFS_077880: ABC transporter substrate-binding protein [K09815]
SGFS_077860: ABC transporter [K09816]
SGFS_077870: Phosphonate-transporting ATPase [K09817; EC 7.2.2.20]
SGFS_096340: Cobalt transport protein CbiN [K02009]
SGFS_096350: Cobalt transport protein CbiM [K02007]
SGFS_051550: Cobalt ABC transporter permease [K02007]
SGFS_096330: Cobalt transporter [K02008]
SGFS_051540: Cobalt ABC transporter permease [K02008]
SGFS_096320: putative Cobalt transport system ATP binding component [K02006]
SGFS_051530: Cobalt ABC transporter ATP-binding protein [K02006]
SGFS_076480: Biotin synthase [K03523]
SGFS_026720: Transport permease protein [K09692]
SGFS_049430: Transport permease protein [K09692]
SGFS_026710: putative O-antigen export system ATP-binding protein RfbB [K09693; EC 7.5.2.4]
SGFS_049440: Teichoic acid ABC transporter ATP-binding protein [K09693; EC 7.5.2.4]
SGFS_083090: Transport permease protein [K18233]
SGFS_083100: ABC transporter [K18232]
SGFS_057570: ABC transporter ATP-binding protein [K09810; EC 7.6.2.-]
SGFS_049140: Cell division protein FtsX [K09811]
SGFS_049150: Cell division ATP-binding protein FtsE [K09812]
SGFS_037070: hypothetical protein [K14698; EC 7.-.-.-]
SGFS_037080: ABC transporter [K14699; EC 7.-.-.-]
SGFS_078520: putative multidrug export ATP-binding/permease protein [K18887]
SGFS_078510: Multidrug ABC transporter ATP-binding protein [K18888]
SGFS_059330: ABC transporter [K16014]
